Cofactor and Prosthetic Group Biosynthesis in Hyphomicrobium facile DSM 1565
Subsystem of EMBL GEMs Hyphomicrobium facile DSM 1565, a genome-scale metabolic model of Hyphomicrobium facile DSM 1565. It holds 137 reactions and 117 genes.
The model file names no subsystems; reactions are grouped by the subsystem or pathway that their identifiers have in BiGG, VMH, KEGG or MetaCyc, so a group may be only a fragment of its pathway.

1. 4-amino-4-deoxychorismate synthase (ADCS), EC 2.6.1.85
   Chorismate + L-Glutamine -> 4-amino-4-deoxychorismate + L-Glutamate  (cytosol)
   Genes: WP_092868447.1

2. 4-aminobenzoate synthase (ADCL), EC 4.1.3.38
   4-amino-4-deoxychorismate -> 4-Aminobenzoate + H+ + Pyruvate  (cytosol)
   Genes: WP_092868447.1 or WP_092869515.1

3. Dihydropteroate synthase (DHPS2), EC 2.5.1.15
   4-Aminobenzoate + 6-hydroxymethyl-dihydropterin pyrophosphate -> Dihydropteroate + Diphosphate  (cytosol)
   Genes: WP_092864650.1

4. Dihydrofolate synthase (DHFS), EC 6.3.2.17
   ATP + Dihydropteroate + L-Glutamate -> ADP + 7,8-Dihydrofolate + H+ + Phosphate  (cytosol)
   Genes: WP_092863454.1

5. Dihydrofolate reductase (DHFR), EC 1.5.1.3
   7,8-Dihydrofolate + H+ + Nicotinamide adenine dinucleotide phosphate - reduced <-> Nicotinamide adenine dinucleotide phosphate + 5,6,7,8-Tetrahydrofolate  (cytosol)
   Genes: WP_092868246.1

6. 1-deoxy-D-xylulose 5-phosphate synthase (DXPS), EC 2.2.1.7
   Glyceraldehyde 3-phosphate + H+ + Pyruvate -> CO2 + 1-deoxy-D-xylulose 5-phosphate  (cytosol)

7. 1-deoxy-D-xylulose reductoisomerase (DXPRIi), EC 1.1.1.267
   1-deoxy-D-xylulose 5-phosphate + H+ + Nicotinamide adenine dinucleotide phosphate - reduced -> 2-C-methyl-D-erythritol 4-phosphate + Nicotinamide adenine dinucleotide phosphate  (cytosol)
   Genes: WP_092868156.1

8. 2-C-methyl-D-erythritol 4-phosphate cytidylyltransferase (MEPCT), EC 2.7.7.60
   2-C-methyl-D-erythritol 4-phosphate + CTP + H+ -> 4-(cytidine 5'-diphospho)-2-C-methyl-D-erythritol + Diphosphate  (cytosol)
   Genes: WP_092869604.1

9. 4-(cytidine 5'-diphospho)-2-C-methyl-D-erythritol kinase (CDPMEK), EC 2.7.1.148
   4-(cytidine 5'-diphospho)-2-C-methyl-D-erythritol + ATP -> 2-phospho-4-(cytidine 5'-diphospho)-2-C-methyl-D-erythritol + ADP + H+  (cytosol)
   Genes: WP_092868404.1

10. 2-C-methyl-D-erythritol 2,4-cyclodiphosphate synthase (MECDPS), EC 4.6.1.12
   2-phospho-4-(cytidine 5'-diphospho)-2-C-methyl-D-erythritol -> 2-C-methyl-D-erythritol 2,4-cyclodiphosphate + CMP  (cytosol)
   Genes: WP_092869536.1

11. 2C-methyl-D-erythritol 2,4 cyclodiphosphate dehydratase (MECDPDH2)
   2-C-methyl-D-erythritol 2,4-cyclodiphosphate + Nicotinamide adenine dinucleotide - reduced -> 1-hydroxy-2-methyl-2-(E)-butenyl 4-diphosphate + H2O + Nicotinamide adenine dinucleotide  (cytosol)
   Genes: WP_092867371.1 or WP_092868340.1

12. 1-hydroxy-2-methyl-2-(E)-butenyl 4-diphosphate reductase (dmpp) (DMPPS), EC 1.17.1.2
   H+ + 1-hydroxy-2-methyl-2-(E)-butenyl 4-diphosphate + Nicotinamide adenine dinucleotide - reduced -> Dimethylallyl diphosphate + H2O + Nicotinamide adenine dinucleotide  (cytosol)
   Genes: WP_092863423.1 or WP_092868004.1 or WP_092868418.1

13. Dimethylallyltranstransferase (DMATT), EC 2.5.1.1
   Dimethylallyl diphosphate + Isopentenyl diphosphate -> Geranyl diphosphate + Diphosphate  (cytosol)
   Genes: WP_092868337.1 or WP_092868403.1

14. Geranyltranstransferase (GRTT), EC 2.5.1.10
   Geranyl diphosphate + Isopentenyl diphosphate -> Farnesyl diphosphate + Diphosphate  (cytosol)
   Genes: WP_092868009.1 or WP_092868337.1 or WP_092868403.1

15. Heme O synthase (HEMEOS), EC 2.5.1.-
   Farnesyl diphosphate + H2O + Protoheme -> Heme O + Diphosphate  (cytosol)
   Genes: WP_092868431.1

16. Octaprenyl pyrophosphate synthase (OCTDPS), EC 2.5.1.90
   Farnesyl diphosphate + 5 Isopentenyl diphosphate -> All-trans-Octaprenyl diphosphate + 5 Diphosphate  (cytosol)
   Genes: WP_092868403.1

17. 1,4-dihydroxy-2-naphthoate octaprenyltransferase (DHNAOT4), EC 2.5.1.74
   1,4-Dihydroxy-2-naphthoate + H+ + All-trans-Octaprenyl diphosphate -> 2-Demethylmenaquinol 8 + CO2 + Diphosphate  (cytosol)

18. S-adenosylmethione:2-demthylmenaquinole methyltransferase (menaquinone 8) (AMMQLT8), EC 2.1.1.163
   2-Demethylmenaquinol 8 + S-Adenosyl-L-methionine -> S-Adenosyl-L-homocysteine + H+ + Menaquinol 8  (cytosol)
   Genes: WP_092862590.1 or WP_092868845.1 or WP_092869720.1

19. Hydroxybenzoate octaprenyltransferase (HBZOPT), EC 2.5.1.39
   4-Hydroxybenzoate + All-trans-Octaprenyl diphosphate -> 3-Octaprenyl-4-hydroxybenzoate + Diphosphate  (cytosol)
   Genes: WP_092868229.1

20. Octaprenyl-hydroxybenzoate decarboxylase (OPHBDC), EC 4.1.1.98
   3-Octaprenyl-4-hydroxybenzoate + H+ -> 2-Octaprenylphenol + CO2  (cytosol)

21. 2-Octaprenylphenol hydroxylase (OPHHX)
   2-Octaprenylphenol + 0.5 O2 -> 2-Octaprenyl-6-hydroxyphenol  (cytosol)
   Genes: WP_092865993.1

22. Undecaprenyl diphosphate synthase (UDCPDPS), EC 2.5.1, 2.5.1.31, 2.5.1.
   Farnesyl diphosphate + 8 Isopentenyl diphosphate -> 8 Diphosphate + Undecaprenyl diphosphate  (cytosol)
   Genes: WP_092867578.1

23. Isopentenyl-diphosphate D-isomerase (IPDDI), EC 5.3.3.2
   Isopentenyl diphosphate <-> Dimethylallyl diphosphate  (cytosol)
   Genes: WP_092866690.1

24. 1-hydroxy-2-methyl-2-(E)-butenyl 4-diphosphate reductase (ipdp) (IPDPS), EC 1.17.1.2
   H+ + 1-hydroxy-2-methyl-2-(E)-butenyl 4-diphosphate + Nicotinamide adenine dinucleotide - reduced -> H2O + Isopentenyl diphosphate + Nicotinamide adenine dinucleotide  (cytosol)
   Genes: WP_092863423.1 or WP_092868004.1 or WP_092868418.1

25. Pyridoxine 5'-phosphate synthase (PDX5PS)
   1-deoxy-D-xylulose 5-phosphate + Nicotinamide adenine dinucleotide + O-Phospho-4-hydroxy-L-threonine -> CO2 + H+ + 2 H2O + Nicotinamide adenine dinucleotide - reduced + Pyridoxine 5'-phosphate + Phosphate  (cytosol)

26. Pyridoxine 5'-phosphate oxidase (PDX5POi), EC 1.4.3.5
   O2 + Pyridoxine 5'-phosphate -> Hydrogen peroxide + Pyridoxal 5'-phosphate  (cytosol)
   Genes: WP_092867570.1

27. D-alanine transaminase (ALATA_D2)
   D-Alanine + Pyridoxal 5'-phosphate -> Pyridoxamine 5'-phosphate + Pyruvate  (cytosol)
   Genes: WP_092867410.1

28. Hypothetical enyme (HYPOE), EC 3.1.3.74
   H2O + Pyridoxamine 5'-phosphate -> Phosphate + Pyridoxamine  (cytosol)

29. Pyridoxamine kinase (PYDAMK), EC 2.7.1.35
   ATP + Pyridoxamine -> ADP + H+ + Pyridoxamine 5'-phosphate  (cytosol)
   Genes: WP_092868772.1

30. Pyridoxamine 5'-phosphate oxidase (PYAM5PO), EC 1.4.3.5
   H2O + O2 + Pyridoxamine 5'-phosphate -> Hydrogen peroxide + Ammonium + Pyridoxal 5'-phosphate  (cytosol)
   Genes: WP_092867570.1

31. Alanine transaminase (ALATA_L2)
   L-Alanine + Pyridoxal 5'-phosphate -> Pyridoxamine 5'-phosphate + Pyruvate  (cytosol)
   Genes: WP_092867410.1

32. Pyridoxal 5-phosphate phosphatase (PYDXPP), EC 3.1.3.74
   H2O + Pyridoxal 5'-phosphate -> Phosphate + Pyridoxal  (cytosol)
   Genes: WP_092868208.1

33. Pyridoxal kinase (PYDXK), EC 2.7.1.35
   ATP + Pyridoxal -> ADP + H+ + Pyridoxal 5'-phosphate  (cytosol)
   Genes: WP_092868772.1

34. Pyridoxine 5-phosphate phosphatase (PDXPP), EC 3.1.3.74
   H2O + Pyridoxine 5'-phosphate -> Phosphate + Pyridoxine  (cytosol)
   Genes: WP_092868208.1

35. Pyridoxine kinase (PYDXNK), EC 2.7.1.35
   ATP + Pyridoxine -> ADP + H+ + Pyridoxine 5'-phosphate  (cytosol)
   Genes: WP_092868772.1

36. Thiazole phosphate synthesis (THZPSN)
   ATP + L-Cysteine + 1-deoxy-D-xylulose 5-phosphate + L-Tyrosine -> 4-Methyl-5-(2-phosphoethyl)-thiazole + L-Alanine + AMP + CO2 + H+ + H2O + Diphosphate + 4-Hydroxy-benzyl alcohol  (cytosol)
   Genes: WP_092863888.1 or WP_092863897.1 or WP_092867398.1

37. Thiamine-phosphate diphosphorylase (TMPPP), EC 2.5.1.3
   2-Methyl-4-amino-5-hydroxymethylpyrimidine diphosphate + 4-Methyl-5-(2-phosphoethyl)-thiazole + H+ -> Diphosphate + Thiamin monophosphate  (cytosol)
   Genes: WP_092863900.1 or WP_092869456.1

38. Thiamine-phosphate kinase (TMPK), EC 2.7.4.16
   ATP + Thiamin monophosphate -> ADP + Thiamine diphosphate  (cytosol)
   Genes: WP_092867398.1

39. Gamma-glutamylcysteine synthetase (GLUCYS), EC 6.3.2.2
   ATP + L-Cysteine + L-Glutamate -> ADP + Gamma-L-Glutamyl-L-cysteine + H+ + Phosphate  (cytosol)

40. Glutathione synthetase (GTHS), EC 6.3.2.3
   ATP + Gamma-L-Glutamyl-L-cysteine + Glycine -> ADP + Reduced glutathione + H+ + Phosphate  (cytosol)
   Genes: WP_092868718.1

41. Glutathione oxidoreductase (GTHOr), EC 1.8.1.7
   Oxidized glutathione + H+ + Nicotinamide adenine dinucleotide phosphate - reduced <-> 2 Reduced glutathione + Nicotinamide adenine dinucleotide phosphate  (cytosol)
   Genes: WP_092869641.1

42. Glutamyl-tRNA synthetase (GLUTRS), EC 6.1.1.24
   ATP + L-Glutamate + TRNA (Glu) -> AMP + L-Glutamyl-tRNA(Glu) + Diphosphate  (cytosol)
   Genes: WP_092867573.1 or WP_092869636.1

43. Glutamyl-tRNA reductase (GLUTRR), EC 1.2.1.70
   L-Glutamyl-tRNA(Glu) + H+ + Nicotinamide adenine dinucleotide phosphate - reduced -> L-Glutamate 1-semialdehyde + Nicotinamide adenine dinucleotide phosphate + TRNA (Glu)  (cytosol)

44. Glutamate-1-semialdehyde aminotransferase (G1SAT), EC 5.4.3.8
   L-Glutamate 1-semialdehyde <-> 5-Amino-4-oxopentanoate  (cytosol)

45. Porphobilinogen synthase (PPBNGS), EC 4.2.1.24
   2 5-Amino-4-oxopentanoate -> H+ + 2 H2O + Porphobilinogen  (cytosol)
   Genes: WP_092868147.1

46. Hydroxymethylbilane synthase (HMBS), EC 4.3.1.8
   H2O + 4 Porphobilinogen -> Hydroxymethylbilane + 4 Ammonium  (cytosol)
   Genes: WP_092868952.1

47. Uroporphyrinogen-III synthase (UPP3S), EC 4.2.1.75
   Hydroxymethylbilane -> H2O + Uroporphyrinogen III  (cytosol)
   Genes: WP_092863768.1

48. Uroporphyrinogen methyltransferase (UPP3MT), EC 2.1.1.107
   2 S-Adenosyl-L-methionine + Uroporphyrinogen III -> 2 S-Adenosyl-L-homocysteine + Dihydrosirohydrochlorin + H+  (cytosol)
   Genes: WP_092863768.1

49. Sirohydrochlorin dehydrogenase (NAD) (SHCHD2), EC 1.3.1.76
   Dihydrosirohydrochlorin + Nicotinamide adenine dinucleotide -> H+ + Nicotinamide adenine dinucleotide - reduced + Sirohydrochlorin  (cytosol)
   Genes: WP_092863768.1

50. Sirohydrochlorin ferrochelatase (SHCHF), EC 4.99.1.4
   Fe2+ + Sirohydrochlorin -> 3 H+ + Siroheme  (cytosol)
   Genes: WP_092863768.1

51. Uroporphyrinogen decarboxylase (uroporphyrinogen III) (UPPDC1), EC 4.1.1.37
   4 H+ + Uroporphyrinogen III -> 4 CO2 + Coproporphyrinogen III  (cytosol)
   Genes: WP_092869150.1

52. Coproporphyrinogen oxidase (O2 required) (CPPPGO), EC 1.3.3.3
   Coproporphyrinogen III + 2 H+ + O2 -> 2 CO2 + 2 H2O + Protoporphyrinogen IX  (cytosol)
   Genes: WP_092864368.1

53. Protoporphyrinogen oxidase (aerobic) (PPPGO), EC 1.3.3.4
   1.5 O2 + Protoporphyrinogen IX -> 3 H2O + Protoporphyrin  (cytosol)
   Genes: WP_092868748.1 or WP_092869070.1

54. Ferrochelatase (FCLT), EC 4.99.1.1
   Fe2+ + Protoporphyrin -> 2 H+ + Protoheme  (cytosol)
   Genes: WP_092863906.1

55. Oxygen Independent coproporphyrinogen-III oxidase (CPPPGO2), EC 1.3.99.22
   2 S-Adenosyl-L-methionine + Coproporphyrinogen III -> 2 CO2 + 2 5'-Deoxyadenosine + 2 L-Methionine + Protoporphyrinogen IX  (cytosol)
   Genes: WP_092864988.1 or WP_092868866.1

56. 5'-deoxyadenosine nuclosidase (5DOAN)
   5'-Deoxyadenosine + H2O -> 5'-deoxyribose + Adenine  (cytosol)

57. O-Phospho-4-hydroxy-L-threonine:2-oxoglutarate aminotransferase (OHPBAT), EC 2.6.1.52
   L-Glutamate + 2-Oxo-3-hydroxy-4-phosphobutanoate <-> 2-Oxoglutarate + O-Phospho-4-hydroxy-L-threonine  (cytosol)

58. 4-Hydroxy-L-threonine synthase (4HTHRS), EC 4.2.3.1
   H2O + O-Phospho-4-hydroxy-L-threonine -> 4-Hydroxy-L-threonine + Phosphate  (cytosol)
   Genes: WP_092868426.1

59. 4-Hydroxy-L-threonine kinase (4HTHRK), EC 2.7.1
   4-Hydroxy-L-threonine + ATP -> ADP + H+ + O-Phospho-4-hydroxy-L-threonine  (cytosol)

60. 4-amino-2-methyl-5-phosphomethylpyrimidine synthetase (AMPMS)
   5-amino-1-(5-phospho-D-ribosyl)imidazole + H2O -> 4-Amino-2-methyl-5-phosphomethylpyrimidine + 2 Formate + 4 H+  (cytosol)
   Genes: WP_092866330.1

61. Phosphomethylpyrimidine kinase (PMPK), EC 2.7.4.7
   4-Amino-2-methyl-5-phosphomethylpyrimidine + ATP -> 2-Methyl-4-amino-5-hydroxymethylpyrimidine diphosphate + ADP  (cytosol)
   Genes: WP_092869456.1

62. 4-amino-2-methyl-5-phosphomethylpyrimidine synthetase (AMPMS2)
   5-amino-1-(5-phospho-D-ribosyl)imidazole + H2O + Nicotinamide adenine dinucleotide -> 4-Amino-2-methyl-5-phosphomethylpyrimidine + 2 Formate + 3 H+ + Nicotinamide adenine dinucleotide - reduced  (cytosol)
   Genes: WP_092866330.1

63. Aspartate 1-decarboxylase (ASP1DC), EC 4.1.1.15
   L-Aspartate + H+ -> Beta-Alanine + CO2  (cytosol)
   Genes: WP_092869447.1

64. Pantothenate synthase (PANTS), EC 6.3.2.1
   Beta-Alanine + ATP + (R)-Pantoate -> AMP + H+ + (R)-Pantothenate + Diphosphate  (cytosol)
   Genes: WP_092864838.1

65. Pantothenate kinase (PNTK), EC 2.7.1.33
   ATP + (R)-Pantothenate -> D-4'-Phosphopantothenate + ADP + H+  (cytosol)
   Genes: WP_092868741.1

66. Phosphopantothenate-cysteine ligase (PPNCL2), EC 6.3.2.5
   D-4'-Phosphopantothenate + CTP + L-Cysteine -> N-((R)-4-Phosphopantothenoyl)-L-cysteine + CMP + H+ + Diphosphate  (cytosol)
   Genes: WP_092868895.1

67. Phosphopantothenoylcysteine decarboxylase (PPCDC), EC 4.1.1.36
   N-((R)-4-Phosphopantothenoyl)-L-cysteine + H+ -> CO2 + Pantetheine 4'-phosphate  (cytosol)
   Genes: WP_092868895.1

68. Pantetheine-phosphate adenylyltransferase (PTPATi), EC 2.7.7.3
   ATP + H+ + Pantetheine 4'-phosphate -> Dephospho-CoA + Diphosphate  (cytosol)
   Genes: WP_092865303.1

69. Dephospho-CoA kinase (DPCOAK), EC 2.7.1.24
   ATP + Dephospho-CoA -> ADP + Coenzyme A + H+  (cytosol)
   Genes: WP_092868752.1

70. L-aspartate oxidase (ASPO3)
   L-Aspartate + Ubiquinone-8 -> H+ + Iminoaspartate + Ubiquinol-8  (cytosol)
   Genes: WP_092868172.1

71. Quinolinate synthase (QULNS), EC 2.5.1.72
   Dihydroxyacetone phosphate + Iminoaspartate -> 2 H2O + Phosphate + Quinolinate  (cytosol)
   Genes: WP_092867665.1

72. Nicotinate-nucleotide diphosphorylase (carboxylating) (NNDPR), EC 2.4.2.19
   2 H+ + 5-Phospho-alpha-D-ribose 1-diphosphate + Quinolinate -> CO2 + Nicotinate D-ribonucleotide + Diphosphate  (cytosol)
   Genes: WP_092868173.1

73. L-aspartate oxidase (ASPO4)
   L-Aspartate + Menaquinone 8 -> H+ + Iminoaspartate + Menaquinol 8  (cytosol)
   Genes: WP_092868172.1

74. L-aspartate oxidase (ASPO5), EC 1.5.99
   L-Aspartate + Fumarate -> H+ + Iminoaspartate + Succinate  (cytosol)
   Genes: WP_092868172.1

75. L-aspartate oxidase (ASPO6), EC 1.4.3.16
   L-Aspartate + O2 -> H+ + Hydrogen peroxide + Iminoaspartate  (cytosol)
   Genes: WP_092868172.1

76. Biotin synthase (ala-L producing) (BTS2)
   L-Cysteine + Dethiobiotin -> L-Alanine + Biotin + 2 H+  (cytosol)
   Genes: WP_092868681.1

77. Biotin synthase (BTS3r), EC 2.8.1.6
   Dethiobiotin + 2 Sulfur <-> Biotin + Hydrogen sulfide  (cytosol)

78. Biotin synthase (BTS4), EC 2.8.1.6
   S-Adenosyl-L-methionine + Dethiobiotin + Sulfur -> Biotin + 5'-Deoxyadenosine + H+ + L-Methionine  (cytosol)
   Genes: WP_092868681.1

79. Cyclic pyranopterin monophosphate synthase (CPMPS), EC 4.1.99.18
   GTP + H2O -> Cyclic pyranopterin monophosphate + Diphosphate  (cytosol)
   Genes: WP_092869374.1 and WP_092869411.1

80. Molybdopterin synthase (MPTS)
   Cyclic pyranopterin monophosphate + Cu2+ + 2 MoaD Protein with thiocarboxylate -> 5 H+ + 2 MoaD Protein with carboxylate + Molybdopterin  (cytosol)

81. Molybdopterin synthase sulfurylase (MPTSS)
   ATP + H+ + MoaD Protein with carboxylate -> MoaD Protein with bound AMP + Diphosphate  (cytosol)

82. MoaD sulfuration (nadh, assumed) (MOADSUx)
   IscS with bound sulfur + MoaD Protein with bound AMP + Nicotinamide adenine dinucleotide - reduced -> AMP + IscS sulfur acceptor protein + MoaD Protein with thiocarboxylate + Nicotinamide adenine dinucleotide  (cytosol)

83. ISC Cysteine desulfuration (ICYSDS)
   L-Cysteine + IscS sulfur acceptor protein -> L-Alanine + IscS with bound sulfur  (cytosol)
   Genes: WP_092864805.1

84. Molybdopterin adenylyltransferase (MPTAT), EC 2.7.7.75
   ATP + H+ + Molybdopterin -> Adenylated molybdopterin + Diphosphate  (cytosol)
   Genes: WP_092868406.1

85. Bis-molybdenum cofactor synthase (BMOCOS)
   Molybdenum cofactor + Adenylated molybdopterin -> AMP + Bis-molybdenum cofactor + Cu2+  (cytosol)
   Genes: WP_092869412.1

86. Bis-molybdopterin guanine dinucleotide synthase (single GDP) (BMOGDS1)
   Bis-molybdenum cofactor + GTP + H+ -> Bis-molybdopterin mono-guanine dinucleotide + Diphosphate  (cytosol)
   Genes: WP_092868314.1 or WP_092868315.1 or (WP_092868314.1 and WP_092868315.1)

87. Bis-molybdopterin guanine dinucleotide synthase (BMOGDS2)
   Bis-molybdopterin mono-guanine dinucleotide + GTP + H+ -> Bis-molybdopterin guanine dinucleotide + Diphosphate  (cytosol)
   Genes: WP_092868314.1 or WP_092868315.1 or (WP_092868314.1 and WP_092868315.1)

88. Molybdenum cofactor synthase (MOCOS)
   2 H+ + Molybdate + Adenylated molybdopterin -> AMP + Cu2+ + H2O + Molybdenum cofactor  (cytosol)
   Genes: WP_092869412.1

89. 3,4-Dihydroxy-2-butanone-4-phosphate synthase (DB4PS), EC 4.1.99.12
   D-Ribulose 5-phosphate -> 3,4-dihydroxy-2-butanone 4-phosphate + Formate + H+  (cytosol)
   Genes: WP_092866935.1 or WP_092868144.1 or WP_092868273.1 or WP_092868278.1

90. Riboflavin synthase (RBFSa), EC 2.5.1.78
   4-(1-D-Ribitylamino)-5-aminouracil + 3,4-dihydroxy-2-butanone 4-phosphate -> 6,7-Dimethyl-8-(1-D-ribityl)lumazine + 2 H2O + Phosphate  (cytosol)
   Genes: WP_092867402.1 and WP_092867404.1

91. Riboflavin synthase (RBFSb), EC 2.5.1.9
   2 6,7-Dimethyl-8-(1-D-ribityl)lumazine -> 4-(1-D-Ribitylamino)-5-aminouracil + Riboflavin  (cytosol)
   Genes: WP_092867402.1 or WP_092867404.1 or (WP_092867402.1 and WP_092867404.1)

92. Riboflavin kinase (RBFK), EC 2.7.1.26
   ATP + Riboflavin -> ADP + FMN + H+  (cytosol)
   Genes: WP_092868067.1

93. FMN adenylyltransferase (FMNAT), EC 2.7.7.2
   ATP + FMN + H+ -> Flavin adenine dinucleotide oxidized + Diphosphate  (cytosol)
   Genes: WP_092868067.1

94. FMN reductase (FMNRx), EC 1.5.1.42
   FMN + H+ + Nicotinamide adenine dinucleotide - reduced -> Reduced FMN + Nicotinamide adenine dinucleotide  (cytosol)
   Genes: WP_092865329.1 or WP_092866662.1 or WP_092868357.1

95. FMN reductase (FMNRx2), EC 1.5.1.39
   FMN + H+ + Nicotinamide adenine dinucleotide phosphate - reduced -> Reduced FMN + Nicotinamide adenine dinucleotide phosphate  (cytosol)
   Genes: WP_092865329.1 or WP_092868279.1 or WP_092868357.1

96. 2,3-dihydroxybenzoylserine hydrolase (DHBSH)
   2,3-dihydroxybenzoylserine + H2O -> 2,3-Dihydroxybenzoate + L-Serine  (cytosol)

97. 2,3-dihydroxybenzoate adenylate synthase (DHBS), EC 2.7.7.58
   2,3-Dihydroxybenzoate + ATP + H+ -> (2,3-Dihydroxybenzoyl)adenylate + Diphosphate  (cytosol)

98. Enterochelin synthase (ENTCS_1)
   3 (2,3-Dihydroxybenzoyl)adenylate + 3 L-seryl-AMP -> 6 AMP + Enterochelin + 6 H+  (cytosol)
   Genes: WP_092867452.1

99. (L-seryl)adenylate synthase (SERASr)
   ATP + H+ + L-Serine <-> Diphosphate + L-seryl-AMP  (cytosol)
   Genes: WP_092868708.1

100. 1,4-dihydroxy-2-napthoyl-CoA synthase (DHNCOAS)
   H+ + O-Succinylbenzoyl-CoA -> 1,4-dihydroxy-2-napthoyl-CoA + H2O  (cytosol)

101. 1,4-dihydroxy-2-napthoyl-CoA thioesterase (DHNCOAT)
   1,4-dihydroxy-2-napthoyl-CoA + H2O -> Coenzyme A + 1,4-Dihydroxy-2-naphthoate + H+  (cytosol)
   Genes: WP_092864632.1

102. Erythrose 4-phosphate dehydrogenase (E4PD), EC 1.2.1.72
   D-Erythrose 4-phosphate + H2O + Nicotinamide adenine dinucleotide <-> 4-Phospho-D-erythronate + 2 H+ + Nicotinamide adenine dinucleotide - reduced  (cytosol)
   Genes: WP_092864593.1

103. Erythronate 4-phosphate (4per) dehydrogenase (PERD), EC 1.1.1.290
   4-Phospho-D-erythronate + Nicotinamide adenine dinucleotide <-> H+ + Nicotinamide adenine dinucleotide - reduced + 2-Oxo-3-hydroxy-4-phosphobutanoate  (cytosol)

104. FAD reductase (FADRx), EC 1.5.1.45
   Flavin adenine dinucleotide oxidized + H+ + Nicotinamide adenine dinucleotide - reduced -> Flavin adenine dinucleotide reduced + Nicotinamide adenine dinucleotide  (cytosol)
   Genes: WP_092868277.1

105. GDP diphosphokinase (GDPDPK), EC 2.7.6.5
   ATP + GDP -> AMP + H+ + Guanosine 3',5'-bis(diphosphate)  (cytosol)
   Genes: WP_092865075.1

106. Guanosine-3',5'-bis(diphosphate) 3'-diphosphatase (PPGPPDP), EC 3.1.7.2
   H2O + Guanosine 3',5'-bis(diphosphate) -> GDP + Diphosphate  (cytosol)
   Genes: WP_092866708.1 or WP_092869527.1

107. GTP cyclohydrolase I (GTPCI), EC 3.5.4.16
   GTP + H2O -> 2-Amino-4-hydroxy-6-(erythro-1,2,3-trihydroxypropyl)dihydropteridine triphosphate + Formate + H+  (cytosol)
   Genes: WP_092863692.1 or WP_092866029.1 or WP_092869230.1

108. Dihydroneopterin triphosphate pyrophosphatase (DNTPPA), EC 3.6.1.67
   2-Amino-4-hydroxy-6-(erythro-1,2,3-trihydroxypropyl)dihydropteridine triphosphate + H2O -> Dihydroneopterin monophosphate + H+ + Diphosphate  (cytosol)
   Genes: WP_092865013.1 or WP_092868036.1 or WP_092868675.1 or WP_092869058.1

109. Dihydroneopterin monophosphate dephosphorylase (DNMPPA), EC 3.6.1.-
   Dihydroneopterin monophosphate + H2O -> Dihydroneopterin + Phosphate  (cytosol)
   Genes: WP_092865013.1 or WP_092868036.1 or WP_092869058.1

110. Dihydroneopterin aldolase reversible (DHNPA2r), EC 4.1.2.25
   Dihydroneopterin <-> 6-hydroxymethyl dihydropterin + Glycolaldehyde  (cytosol)
   Genes: WP_092868720.1 or WP_092869388.1

111. 6-hydroxymethyl-dihydropterin pyrophosphokinase (HPPK2), EC 2.7.6.3
   6-hydroxymethyl dihydropterin + ATP -> 6-hydroxymethyl-dihydropterin pyrophosphate + AMP + H+  (cytosol)
   Genes: WP_092869375.1

112. GTP cyclohydrolase II (25drapp) (GTPCII2), EC 3.5.4.25
   GTP + 3 H2O -> 2,5-Diamino-6-(ribosylamino)-4-(3H)-pyrimidinone 5'-phosphate + Formate + 2 H+ + Diphosphate  (cytosol)
   Genes: WP_092868144.1 or WP_092868273.1

113. Diaminohydroxyphosphoribosylaminopryrimidine deaminase (25drapp) (DHPPDA2), EC 3.5.4.26
   2,5-Diamino-6-(ribosylamino)-4-(3H)-pyrimidinone 5'-phosphate + H+ + H2O -> 5-Amino-6-(5'-phosphoribosylamino)uracil + Ammonium  (cytosol)
   Genes: WP_092867406.1

114. 5-amino-6-(5-phosphoribosylamino)uracil reductase (APRAUR), EC 1.1.1.193
   5-Amino-6-(5'-phosphoribosylamino)uracil + H+ + Nicotinamide adenine dinucleotide phosphate - reduced -> 5-Amino-6-(5'-phosphoribitylamino)uracil + Nicotinamide adenine dinucleotide phosphate  (cytosol)
   Genes: WP_092867406.1

115. Pyrimidine phosphatase (PMDPHT), EC 3.1.3.-
   5-Amino-6-(5'-phosphoribitylamino)uracil + H2O -> 4-(1-D-Ribitylamino)-5-aminouracil + Phosphate  (cytosol)

116. GTP diphosphokinase (GTPDPK), EC 2.7.6.5
   ATP + GTP -> AMP + Guanosine 3'-diphosphate 5'-triphosphate + H+  (cytosol)
   Genes: WP_092865075.1 or WP_092866708.1

117. Guanosine 3'-diphosphate 5'-triphosphate 3'-diphosphatase (GDPTPDP), EC 3.1.7.2
   Guanosine 3'-diphosphate 5'-triphosphate + H2O -> GTP + Diphosphate  (cytosol)
   Genes: WP_092869527.1

118. Hydroxymethylpyrimidine kinase (ATP) (HMPK1), EC 2.7.1.49
   4-Amino-5-hydroxymethyl-2-methylpyrimidine + ATP -> 4-Amino-2-methyl-5-phosphomethylpyrimidine + ADP + H+  (cytosol)
   Genes: WP_092868772.1 or WP_092869456.1

119. Lipoyl(octanoyl) transferase (LIPOCT)
   H+ + Octanoyl-ACP (n-C8:0ACP) -> Acyl carrier protein + Octanoate (protein bound)  (cytosol)
   Genes: WP_092865110.1

120. Lipoate synthase (LIPOS)
   [4Fe-4S] iron-sulfur cluster + 2 S-Adenosyl-L-methionine + H+ + Nicotinamide adenine dinucleotide + Octanoate (protein bound) -> [2Fe-2S] iron-sulfur cluster + 2 5'-Deoxyadenosine + 2 Fe2+ + Lipoate (protein bound) + 2 L-Methionine + Nicotinamide adenine dinucleotide - reduced  (cytosol)
   Genes: WP_092866169.1

121. Biotin synthase (BTS5)
   [2Fe-2S] iron-sulfur cluster + S-Adenosyl-L-methionine + Dethiobiotin -> [2Fe-1S] desulfurated iron-sulfur cluster + Biotin + 5'-Deoxyadenosine + H+ + L-Methionine  (cytosol)
   Genes: WP_092868681.1

122. SUF [2Fe-2S] regeneration (S2FE2SR)
   [2Fe-1S] desulfurated iron-sulfur cluster + ATP + H2O + SufBCD scaffold complex + SufSE with bound sulfur -> ADP + 5 H+ + Phosphate + SufBCD with bound [2Fe-2S] cluster + SufSE sulfur acceptor complex  (cytosol)
   Genes: WP_092864814.1 and WP_092864817.1 and WP_092864820.1 and WP_092866348.1 and WP_092866581.1

123. SUF [2Fe-2S] Synthesis II (S2FE2SS2)
   ATP + Flavin adenine dinucleotide reduced + 2 Fe2+ + H2O + SufBCD with bound [2Fe-2S] cluster + 2 SufSE with bound sulfur -> ADP + Flavin adenine dinucleotide oxidized + 7 H+ + Phosphate + SufBCD with two bound [2Fe-2S] clusters + 2 SufSE sulfur acceptor complex  (cytosol)

124. SUF [4Fe-4S] Reduction (S4FE4SR)
   Flavin adenine dinucleotide reduced + 2 H+ + SufBCD with two bound [2Fe-2S] clusters -> Flavin adenine dinucleotide oxidized + SufBCD with bound [4Fe-4S] cluster  (cytosol)
   Genes: WP_092864814.1 and WP_092864817.1 and WP_092866348.1

125. SUF [4Fe-4S] Transfer (S4FE4ST)
   4 H+ + SufBCD with bound [4Fe-4S] cluster -> [4Fe-4S] iron-sulfur cluster + SufBCD scaffold complex  (cytosol)
   Genes: WP_092864814.1 and WP_092864817.1 and WP_092866348.1 and WP_092866351.1

126. SUF Cysteine desulfuration (SCYSDS)
   L-Cysteine + SufSE sulfur acceptor complex -> L-Alanine + SufSE with bound sulfur  (cytosol)
   Genes: WP_092864820.1 and WP_092866581.1

127. SUF [2Fe-2S] Transfer (S2FE2ST)
   4 H+ + SufBCD with bound [2Fe-2S] cluster -> [2Fe-2S] iron-sulfur cluster + SufBCD scaffold complex  (cytosol)
   Genes: WP_092864814.1 and WP_092864817.1 and WP_092866348.1 and WP_092866351.1

128. 3-methyl-2-oxobutanoate hydroxymethyltransferase (MOHMT), EC 2.1.2.11
   3-Methyl-2-oxobutanoate + H2O + 5,10-Methylenetetrahydrofolate -> 2-Dehydropantoate + 5,6,7,8-Tetrahydrofolate  (cytosol)
   Genes: WP_092867897.1

129. 2-dehydropantoate 2-reductase (DPR), EC 1.1.1.169
   2-Dehydropantoate + H+ + Nicotinamide adenine dinucleotide phosphate - reduced -> Nicotinamide adenine dinucleotide phosphate + (R)-Pantoate  (cytosol)
   Genes: WP_092865504.1 or WP_092868375.1 or WP_092869065.1

130. NAD diphosphatase (NADDP), EC 3.6.1.9
   H2O + Nicotinamide adenine dinucleotide -> AMP + 2 H+ + NMN  (cytosol)
   Genes: WP_092863079.1

131. Nicotinamide-nucleotide adenylyltransferase (NMNAT), EC 2.7.7.18
   ATP + H+ + NMN -> Nicotinamide adenine dinucleotide + Diphosphate  (cytosol)
   Genes: WP_092862715.1

132. NAD kinase (NADK), EC 2.7.1.23
   ATP + Nicotinamide adenine dinucleotide -> ADP + H+ + Nicotinamide adenine dinucleotide phosphate  (cytosol)
   Genes: WP_092866601.1

133. NAD nucleosidase (NADN), EC 3.5.1.-
   H2O + Nicotinamide adenine dinucleotide -> ADPribose + H+ + Nicotinamide  (cytosol)

134. Nicotinamidase (NNAM), EC 3.5.1.19
   H2O + Nicotinamide -> Nicotinate + Ammonium  (cytosol)
   Genes: WP_092869005.1 or WP_092869007.1

135. NAD synthase (nh3) (NADS1), EC 6.3.1.5
   ATP + Deamino-NAD+ + Ammonium -> AMP + H+ + Nicotinamide adenine dinucleotide + Diphosphate  (cytosol)
   Genes: WP_092869637.1

136. Nmn hydrolysis (NMNR), EC 3.1.3.5
   H2O + NMN -> Phosphate + N Ribosylnicotinamide C11H15N2O5  (extracellular space)
   Genes: WP_092869229.1

137. Ribosylnicotinamide kinase (RNMK), EC 2.7.1.22
   ATP + N Ribosylnicotinamide C11H15N2O5 -> ADP + H+ + NMN  (cytosol)
   Genes: WP_092862880.1

Genes: WP_092868426.1, WP_092868447.1, WP_092869515.1, WP_092867410.1, WP_092862590.1, WP_092868845.1, WP_092869720.1, WP_092866330.1, WP_092867406.1, WP_092869447.1, WP_092868172.1, WP_092869412.1, WP_092868314.1, WP_092868315.1, WP_092868681.1, WP_092868404.1, WP_092869374.1, WP_092869411.1, WP_092864368.1, WP_092864988.1, WP_092868866.1, WP_092866935.1, WP_092868144.1, WP_092868273.1, WP_092868278.1, WP_092868246.1, WP_092863454.1, WP_092864632.1, WP_092868720.1, WP_092869388.1, WP_092864650.1, WP_092868337.1, WP_092868403.1, WP_092863423.1, WP_092868004.1, WP_092868418.1, WP_092865013.1, WP_092868036.1, WP_092869058.1, WP_092868675.1, WP_092868752.1, WP_092865504.1, WP_092868375.1, WP_092869065.1, WP_092868156.1, WP_092864593.1, WP_092867452.1, WP_092868277.1, WP_092863906.1, WP_092868067.1, WP_092865329.1, WP_092866662.1, WP_092868357.1, WP_092868279.1, WP_092865075.1, WP_092869527.1, WP_092867573.1, WP_092869636.1, WP_092868009.1, WP_092869641.1, WP_092868718.1, WP_092863692.1, WP_092866029.1, WP_092869230.1, WP_092866708.1, WP_092868229.1, WP_092868431.1, WP_092868952.1, WP_092868772.1, WP_092869456.1, WP_092869375.1, WP_092864805.1, WP_092866690.1, WP_092865110.1, WP_092866169.1, WP_092867371.1, WP_092868340.1, WP_092869536.1, WP_092869604.1, WP_092867897.1, WP_092868406.1, WP_092863079.1, WP_092866601.1, WP_092869637.1, WP_092862715.1, WP_092869229.1, WP_092869005.1, WP_092869007.1, WP_092868173.1, WP_092865993.1, WP_092864838.1, WP_092867570.1, WP_092868208.1, WP_092868741.1, WP_092868147.1, WP_092868895.1, WP_092868748.1, WP_092869070.1, WP_092865303.1, WP_092867665.1, WP_092867402.1, WP_092867404.1, WP_092862880.1, WP_092864814.1, WP_092864817.1, WP_092864820.1, WP_092866348.1, WP_092866581.1, WP_092866351.1, WP_092868708.1, WP_092863768.1, WP_092863888.1, WP_092863897.1, WP_092867398.1, WP_092863900.1, WP_092867578.1, WP_092869150.1